EMBL GEMs Flectobacillus major DSM 103: Murein Recycling
Organism: Flectobacillus major DSM 103
25 reactions and 14 genes.
The model file names no subsystems; reactions are grouped by the subsystem or pathway that their identifiers have in BiGG, VMH, KEGG or MetaCyc, so a group may be only a fragment of its pathway.

1. D-alanine-D-alanine dipeptidase (ALAALAD), EC 3.4.13.22
   D-Alanyl-D-alanine + H2O → 2 D-Alanine  (cytosol)
   Genes: WP_026994074.1 or WP_026996224.1

2. Murein D,D-endopeptidase (murein5px4p) (periplasm) (MDDEP3pp)
   H2O + Two disacharide linked murein units, pentapeptide crosslinked tetrapeptide (A2pm->D-ala) (middle of chain) → Two linked disacharide pentapeptide and tetrapeptide murein units (uncrosslinked, middle of chain)  (periplasm)
   Genes: WP_044170683.1

3. Murein D,D-endopeptidase (murein4px4px4p) (periplasm) (MDDEP4pp)
   H2O + Three disacharide linked murein units (tetrapeptide crosslinked tetrapeptide (A2pm->D-ala) & tetrapeptide corsslinked tetrapeptide (A2pm->D-ala)) (middle of chain) → Three disacharide linked murein units (tetrapeptide crosslinked tetrapeptide (A2pm->D-ala), one uncrosslinked tetrapaptide) (middle of chain)  (periplasm)
   Genes: WP_044170683.1

4. Murein lytic transglycosylase (murein4px4p4p) (periplasm) (MLTGY4pp)
   Three disacharide linked murein units (tetrapeptide crosslinked tetrapeptide (A2pm->D-ala), one uncrosslinked tetrapaptide) (middle of chain) → N-Acetyl-D-glucosamine(anhydrous)N-Acetylmuramyl-tetrapeptide + Two disacharide linked murein units, tetrapeptide corsslinked tetrapeptide (A2pm->D-ala) (middle of chain)  (periplasm)
   Genes: WP_026994595.1

5. GlcNAc-anhMurNAc tetrapeptide transport in via proton symport (periplasm) (AGM4Pt2pp)
   N-Acetyl-D-glucosamine(anhydrous)N-Acetylmuramyl-tetrapeptide [periplasm] + H+ [periplasm] → N-Acetyl-D-glucosamine(anhydrous)N-Acetylmuramyl-tetrapeptide [cytosol] + H+ [cytosol]

6. N-Acetyl-D-glucosamine(anhydrous)N-Acetylmuramyl-tetrapeptide amidase (AGM4PA)
   N-Acetyl-D-glucosamine(anhydrous)N-Acetylmuramyl-tetrapeptide + H2O → L-alanine-D-glutamate-meso-2,6-diaminoheptanedioate-D-alanine + N-Acetyl-D-glucosamine(anhydrous)N-Acetylmuramic acid  (cytosol)
   Genes: WP_044173105.1

7. Tetrapeptide L,D-carboxypeptidase (4PCP)
   L-alanine-D-glutamate-meso-2,6-diaminoheptanedioate-D-alanine + H2O → L-alanine-D-glutamate-meso-2,6-diaminoheptanedioate + D-Alanine  (cytosol)
   Genes: WP_026997944.1

8. UDP-N-acetylmuramate:L-alanyl-gamma-D-glutamyl-meso-diaminopimelate ligase (UM3PL)
   L-alanine-D-glutamate-meso-2,6-diaminoheptanedioate + ATP + UDP-N-acetylmuramate → ADP + H+ + Phosphate + UDP-N-acetylmuramoyl-L-alanyl-D-gamma-glutamyl-meso-2,6-diaminopimelate  (cytosol)
   Genes: WP_026997888.1

9. UDP-N-acetylmuramate:L-alanyl-gamma-D-glutamyl-meso-diaminopimelate-D-alanine ligase (UM4PL)
   L-alanine-D-glutamate-meso-2,6-diaminoheptanedioate-D-alanine + ATP + UDP-N-acetylmuramate → ADP + H+ + Phosphate + UDP-N-acetylmuramoyl-L-alanyl-D-gamma-glutamyl-meso-2,6-diaminopimelate-D-alanine  (cytosol)
   Genes: WP_026997888.1

10. UDP-N-acetylmuramoyl-L-alanyl-D-gamma-glutamyl-meso-2,6-diaminopimelate-D-alanine L,D-carboxypeptidase (UM4PCP)
   H2O + UDP-N-acetylmuramoyl-L-alanyl-D-gamma-glutamyl-meso-2,6-diaminopimelate-D-alanine → D-Alanine + UDP-N-acetylmuramoyl-L-alanyl-D-gamma-glutamyl-meso-2,6-diaminopimelate  (cytosol)
   Genes: WP_026997944.1

11. N-Acetyl-D-glucosamine(anhydrous)N-Acetylmuramyl beta -1,4-N-acetylglucosaminidase (AGMH)
   N-Acetyl-D-glucosamine(anhydrous)N-Acetylmuramic acid + H2O → N-Acetyl-D-glucosamine + 1,6-anhydrous-N-Acetylmuramate  (cytosol)

12. N-acetylglucosamine kinase (ACGAMK), EC 2.7.1.59
   N-Acetyl-D-glucosamine + ATP → N-Acetyl-D-glucosamine 6-phosphate + ADP + H+  (cytosol)

13. 1,6-anhydrous-N-Acetylmuramate kinase (ANHMK)
   1,6-anhydrous-N-Acetylmuramate + ATP + H2O → N-acetylmuramate 6-phosphate + ADP + H+  (cytosol)
   Genes: WP_044172081.1

14. N-Acetyl-D-glucosamine(anhydrous)N-Acetylmuramyl-tetrapeptide L,D-carboxypeptidase (AGM4PCP)
   N-Acetyl-D-glucosamine(anhydrous)N-Acetylmuramyl-tetrapeptide + H2O → D-Alanine + N-Acetyl-D-glucosamine(anhydrous)N-Acetylmuramyl-tripeptide  (cytosol)
   Genes: WP_026997944.1

15. N-Acetyl-D-glucosamine(anhydrous)N-Acetylmuramyl-tripeptide amidase (AGM3PA)
   N-Acetyl-D-glucosamine(anhydrous)N-Acetylmuramyl-tripeptide + H2O → L-alanine-D-glutamate-meso-2,6-diaminoheptanedioate + N-Acetyl-D-glucosamine(anhydrous)N-Acetylmuramic acid  (cytosol)
   Genes: WP_044173105.1

16. N-Acetyl-D-glucosamine(anhydrous)N-Acetylmuramyl-tetrapeptide beta -1,4-N-acetylglucosaminidase (AGM4PH)
   N-Acetyl-D-glucosamine(anhydrous)N-Acetylmuramyl-tetrapeptide + H2O → N-Acetyl-D-glucosamine + 1,6-anhydrous-N-Acetylmuramyl-tetrapeptide  (cytosol)

17. Anhydrous-N-Acetylmuramyl-tetrapeptide amidase (AM4PA)
   1,6-anhydrous-N-Acetylmuramyl-tetrapeptide + H2O → L-alanine-D-glutamate-meso-2,6-diaminoheptanedioate-D-alanine + 1,6-anhydrous-N-Acetylmuramate  (cytosol)
   Genes: WP_044173105.1

18. Anhydrous-N-Acetylmuramyl-tetrapeptide L,D-carboxypeptidase (AM4PCP)
   1,6-anhydrous-N-Acetylmuramyl-tetrapeptide + H2O → D-Alanine + 1,6-anhydrous-N-Acetylmuramyl-tripeptide  (cytosol)
   Genes: WP_026997944.1

19. Anhydrous-N-Acetylmuramyl-tripeptide amidase (AM3PA)
   1,6-anhydrous-N-Acetylmuramyl-tripeptide + H2O → L-alanine-D-glutamate-meso-2,6-diaminoheptanedioate + 1,6-anhydrous-N-Acetylmuramate  (cytosol)
   Genes: WP_044173105.1

20. Murein D,D-endopeptidase (murein4px4p) (periplasm) (MDDEP1pp)
   H2O + Two disacharide linked murein units, tetrapeptide corsslinked tetrapeptide (A2pm->D-ala) (middle of chain) → Two linked disacharide tetrapeptide murein units (uncrosslinked, middle of chain)  (periplasm)
   Genes: WP_044170683.1

21. Murein lytic transglycosylase (murein4p4p) (periplasm) (MLTGY1pp)
   Two linked disacharide tetrapeptide murein units (uncrosslinked, middle of chain) → 2 N-Acetyl-D-glucosamine(anhydrous)N-Acetylmuramyl-tetrapeptide  (periplasm)
   Genes: WP_026994595.1

22. Murein L,D-endopeptidase (murein5px3p) (periplasm) (MLDEP2pp)
   H2O + Two disacharide linked murein units, pentapeptide corsslinked tripeptide (A2pm->A2pm) (middle of chain) → Two linked disacharide pentapeptide and tripeptide murein units (uncrosslinked, middle of chain)  (periplasm)
   Genes: WP_026994391.1 or WP_026995225.1 or WP_026997790.1 or WP_026997981.1 or WP_044174301.1 or WP_044174879.1

23. Murein lytic transglycosylase (murein4p3p) (periplasm) (MLTGY2pp)
   Two linked disacharide tetrapeptide and tripeptide murein units (uncrosslinked, middle of chain) → N-Acetyl-D-glucosamine(anhydrous)N-Acetylmuramyl-tripeptide + N-Acetyl-D-glucosamine(anhydrous)N-Acetylmuramyl-tetrapeptide  (periplasm)
   Genes: WP_026994595.1

24. GlcNAc-anhMurNAc tripeptide transport in via proton symport (periplasm) (AGM3Pt2pp)
   N-Acetyl-D-glucosamine(anhydrous)N-Acetylmuramyl-tripeptide [periplasm] + H+ [periplasm] → N-Acetyl-D-glucosamine(anhydrous)N-Acetylmuramyl-tripeptide [cytosol] + H+ [cytosol]

25. Murein lytic transglycosylase (murein3p3p) (periplasm) (MLTGY3pp)
   Two linked disacharide tripeptide murein units (uncrosslinked, middle of chain) → 2 N-Acetyl-D-glucosamine(anhydrous)N-Acetylmuramyl-tripeptide  (periplasm)
   Genes: WP_026994595.1

Genes: WP_026997944.1, WP_044173105.1, WP_026994074.1, WP_026996224.1, WP_044172081.1, WP_044170683.1, WP_026994391.1, WP_026995225.1, WP_026997790.1, WP_026997981.1, WP_044174301.1, WP_044174879.1, WP_026994595.1, WP_026997888.1